L-proline degradation into L-glutamate in Desulfurella multipotens

Class: Amino-acid degradation. Proteins placed by automatic annotation (unreviewed entries).

Sub-pathway: L-glutamate from L-proline
Step 1 of 2: proline dehydrogenase (EC 1.5.5.2). Genes: SAMN05660835_00662 (A0A1G6KQC0)
  L-proline + a quinone = (S)-1-pyrroline-5-carboxylate + a quinol + H(+) [RHEA:23784]
Step 2 of 2: L-glutamate gamma-semialdehyde dehydrogenase (EC 1.2.1.88). Genes: SAMN05660835_00663 (A0A1G6KR96)
  L-glutamate 5-semialdehyde + NAD(+) + H2O = L-glutamate + NADH + 2 H(+) [RHEA:30235]
